Acetyl-CoA biosynthesis in Rhodanobacter fulvus Jip2

Class: Metabolic intermediate biosynthesis. Proteins placed by automatic annotation (unreviewed entries).

Sub-pathway: acetyl-CoA from acetate
Step 1 of 2: acetate kinase (EC 2.7.2.1). Genes: ackA (UU9_03897, I4VWI0)
  acetate + ATP = acetyl phosphate + ADP [RHEA:11352]
